2653933.3 (emmamglass/ProbioticsAndWomensHealth): Reactions with no subsystem
Organism: Citrobacter telavivensis
133 reactions and 227 genes.
The model names genes by KEGG entries, such as caf:AL524_11775. These are probably homologs, not this organism's own genes.

1. Udp Glucose Nad 6 Oxidoreductase (rxn31394_c)
   H2O + NAD + UDP-glucose → NADH + 4 H+ + UDPglucuronate  (cytosol)
   Genes: caf:AL524_11775

2. Alpha-D-Glucuronate:N-Acetyl-Beta-D-Galactosaminyl-(1->4)-Beta-D-Glucuronosyl-Proteoglycan 3-Beta-Glucuronosyltransferase (rxn07241_c), EC 2.4.1.226
   N-Acetyl-beta-D-galactosaminyl-(1->4)-beta-D- glucuronosylproteoglycan + UDPglucuronate ⇌ beta-D-Glucuronosyl-(1->3)-N-acetyl-beta-D-galactosaminyl-(1->4)- beta-D-glucuronosylproteoglycan + UDP  (cytosol)
   Genes: this:HZT40_01845 or fbl:Fbal_0446

3. UDP-glucuronate:D-Man-alpha-(1->3)-D-Glc-beta-(1->4)-D-Glc-alpha-1-diphospho-ditrans,octacis-undecaprenol beta-1,2-glucuronyltransferase (rxn16580_c), EC 2.4.1.264
   D-Man-alpha-(1->3)-D-Glc-beta-(1->4)-D-Glc-alpha-1-diphospho-ditrans,octacis-undecaprenol + UDPglucuronate ⇌ D-GlcA-beta-(1->2)-D-Man-alpha-(1->3)-D-Glc-beta-(1->4)-D-Glc-alpha-1-diphospho-ditrans,octacis-undecaprenol + UDP  (cytosol)
   Genes: aace:A0U92_11530

4. 6-Phospho-Beta-D-Glucosyl-(1->4)-D-Glucose 6-Phosphoglucohydrolase (rxn15078_c), EC 3.2.1.86
   cellobiose 6-phoshate + H2O ⇌ beta-D-Glucose + beta-D-Glucose 6-phosphate  (cytosol)
   Genes: cama:F384_14770 or cama:F384_05980 or cfar:CI104_21055 or cama:F384_20000 or sof:NCTC11214_02786 or cama:F384_19855 or cama:F384_13750

5. R08125 (rxn15724_c), EC 3.5.-.-
   Fructoselysine 6-phosphate + H2O ⇌ D-Lysine + beta-D-Glucose 6-phosphate  (cytosol)
   Genes: cbe:Cbei_4799

6. Pled (rxn26310_c), EC 2.7.7.65
   2 GTP ⇌ cdiGMP + 2 PPi + 2 H+  (cytosol)
   Genes: cfus:CYFUS_004384 or rpod:E0E05_07375 or mbu:Mbur_2108 or pgo:FSB84_16470 or cpaf:C6V80_04745 or swo:Swol_0600 or dsd:GD606_09945 or afw:Anae109_2257 or ddf:DEFDS_P189 or dti:Desti_0450 or caby:Cabys_1654 or rbs:RHODOSMS8_01342 or nim:W01_15340 or tjr:TherJR_1765 or neo:CYG48_04590 or cama:F384_07095 or sulf:CAP31_05005 or has:Halsa_0198 or dti:Desti_0042 or tam:Theam_0166 or dcb:C3Y92_11820 or dba:Dbac_1483 or geo:Geob_1093 or acp:A2cp1_2585 or ati:AL072_08610 or gph:GEMMAAP_03145 or ppsc:EHS13_20670 or afl:Aflv_1936 or mfla:GO485_07460 or mpy:Mpsy_1340 or cko:CKO_01565 or amq:AMETH_6931 or mlg:CWB41_12510

7. Phosphodiesterase (Misleading) (rxn26073_c), EC 3.1.4.52
   H2O + cdiGMP ⇌ 5'-Phosphoguanylyl(3'->5')guanosine + H+  (cytosol)
   Genes: ecv:APECO1_3483 or cama:F384_07100 or gxy:GLX_14440 or van:VAA_03252 or setc:CFSAN001921_24510 or kna:B0W47_00985 or eoc:CE10_4853 or ksc:CD178_01268 or esc:Entcl_0775 or ecan:CWI88_16815 or elh:ETEC_4447

8. (S)-2-Acetolactate pyruvate-lyase (carboxylating) (rxn34626_c), EC 2.2.1.6
   2-Hydroxyethyl-ThPP + Pyruvate ⇌ TPP + (2S)-2-hydroxy-2-methyl-3-oxobutanoate  (cytosol)
   Genes: cama:F384_20070 or cama:F384_20485 or caf:AL524_02870 or cir:C2U53_04490 or rub:GBA63_11955 or caf:AL524_22065 or msa:Mycsm_04004 or cfar:CI104_25015

9. (S)-2-Aceto-2-hydroxybutanoate pyruvate-lyase (carboxylating) (rxn31792_c), EC 2.2.1.6
   2-Oxobutyrate + 2-Hydroxyethyl-ThPP ⇌ 2-Aceto-2-hydroxybutanoate + TPP  (cytosol)
   Genes: cama:F384_20070 or cama:F384_20485 or caf:AL524_02870 or cir:C2U53_04490 or rub:GBA63_11955 or caf:AL524_22065 or msa:Mycsm_04004 or cfar:CI104_25015

10. 2-Acetolactate pyruvate-lyase (carboxylating) (rxn33391_c), EC 2.2.1.6
   Pyruvate + 2-Hydroxyethyl-ThPP ⇌ TPP + ALCTT  (cytosol)
   Genes: cama:F384_20070 or caf:AL524_02870 or cir:C2U53_04490 or rub:GBA63_11955 or caf:AL524_22065 or msa:Mycsm_04004 or cfar:CI104_25015

11. Cyanoglycoside glucohydrolase (rxn32425_c), EC 3.2.1.21
   Cyanoglycoside + H2O ⇌ Cyanohydrin + D-Glucose  (cytosol)
   Genes: cama:F384_11380 or mfol:DXT68_14260 or now:GBF35_11770 or noa:BKM31_32915

12. B-Galactosidase (rxn29965_c), EC 3.2.1.108, 3.2.1.23
   D-Glucose + Galactose → LACT + H2O  (cytosol)
   Genes: grc:GI584_08315 or cfar:CI104_05920

13. ATP:adenylylsulfate 3'-phosphotransferase (rxn03372_c), EC 2.7.1.25
   Adenylylselenate + ATP ⇌ 3'-Phosphoadenylylselenate + ADP + H+  (cytosol)
   Genes: alus:STSP2_00020 or rop:ROP_09870 or cama:F384_14970 or sno:Snov_3279 or rpe:RPE_1761 or bju:BJ6T_83700

14. Citrate Oxaloacetate-Lyase (Forming Acetate From The Pro-S Carboxymethyl Group Of Citrate) (rxn00265_c), EC 4.1.3.6
   Citrate ⇌ Acetate + Oxaloacetate  (cytosol)
   Genes: cama:F384_02730 or cfar:CI104_07445 or cfar:CI104_07435

15. acetyl-[acyl-carrier-protein]: malonateS-[acyl-carrier-protein]transferase (rxn14087_c), EC 2.3.1.187
   Malonate + Acetyl-ACP + H+ ⇌ Malonyl-acyl-carrierprotein- + Acetate  (cytosol)
   Genes: cama:F384_01165

16. O3-Acetyl-L-serine acetate-lyase (adding hydrogen sulfide) (rxn33241_c), EC 2.5.1.47, 2.5.1.49
   H2S2O3 + O-Acetyl-L-serine + trdrd ⇌ Acetate + H+ + Sulfite + L-Cysteine + trdox  (cytosol)
   Genes: cfar:CI104_06470 or cama:F384_13410 or pfla:Pflav_073950 or mgy:MGMSRv2__0393

17. Acetate:citrate-(pro-3S)-lyase(thiol-form) ligase (AMP-forming) (rxn06694_c), EC 6.2.1.22
   Citrate (pro-3S)-lyase (thiol form) + ATP + Acetate ⇌ Citrate (pro-3S)-lyase (acetyl form) + PPi + AMP + H+  (cytosol)
   Genes: cfar:CI104_07450

18. Hydrogen Sulfide Nadp Oxidoreductase (rxn31408_c)
   H2S + 3 H2O + NADP ⇌ NADPH + 5 H+ + Sulfite  (cytosol)
   Genes: bar:GBAA_5006 or cls:CXIVA_00490 or kma:B9H00_01805 or cama:F384_15005 or cama:F384_15000 or nci:NCTC10296_00715

19. O-Succinylhomoserine (Thiol)-Lyase (rxn32907_c), EC 2.5.1.48
   L-Cysteine + O-Succinyl-L-homoserine → Cystathionine + Succinate + H+  (cytosol)
   Genes: spn:SP_1525 or cama:F384_21640

20. protoporphyrinogen oxidase (anaerobic) (rxn09180_c), EC 1.3.3.4
   3 Fumarate + ProtoporphyrinogenIX ⇌ 3 Succinate + Protoporphyrin  (cytosol)

21. Protein biosynthesis (protein_rxn)
   0.5 L-Alanine + 0.25 L-Arginine + 0.5 L-Asparagine + 0.5 L-Aspartate + 0.05 L-Cysteine + 0.25 L-Glutamine + 0.5 L-Glutamate + 0.5 Glycine + 0.05 L-Histidine + 0.5 L-Isoleucine + 0.5 L-Leucine + 0.5 L-Lysine + 0.25 L-Methionine + 0.5 L-Phenylalanine + 0.25 L-Proline + 0.5 L-Serine + 0.5 L-Threonine + 0.05 L-Tryptophan + 0.25 L-Tyrosine + 0.5 L-Valine + H2O + 20 ATP → Protein biosynthesis + 20 ADP + 20 Phosphate  (cytosol)

22. Biomass Reaction (biomass_GmPos)
   0.4 Protein biosynthesis + 0.15 RNA transcription + 0.05 DNA replication + 0.05 Lipid + 0.2 Cell Wall polymer + 0.2 Cofactor Pool + 20 H2O + 20 ATP → Biomass + 20 ADP + 20 Phosphate  (cytosol)

23. Malate Oxidase (rxn20161_c), EC 1.1.3.3
   O2 + L-Malate → H2O2 + Oxaloacetate  (cytosol)
   Genes: cama:F384_11855 or kpn:KPN_02629

24. 3'(2'),5'-BISPHOSPHATE-NUCLEOTIDASE-RXN (rxn32810_c), EC 3.1.3.7
   Adenosine 3-5-bisphosphate + H2O → Phosphate + AMP  (cytosol)
   Genes: cama:F384_24195 or caf:AL524_21280 or dal:Dalk_2742 or kst:KSMBR1_2007 or caf:AL524_14180

25. N-Acetylmuramoyl-Ala amidohydrolase (rxn02875_c), EC 3.5.1.28
   N-Acetylmuramoyl-Ala + H2O ⇌ N-Acetyl-D-muramoate + L-Alanine  (cytosol)
   Genes: sscu:CEP64_13650 or cama:F384_23980 or cama:F384_13505 or stc:str2006 or srq:SR187_6300 or roc:HF520_02550 or pru:PRU_1573 or tmo:TMO_c0251 or jeh:EJN90_06415 or sgl:SG0100 or asm:MOUSESFB_0218 or cth:Cthe_0605 or cama:F384_15270

26. precorrin-6Y C5,15-methyltransferase (decarboxylating) (rxn04051_c), EC 2.1.1.132
   Cobalt-precorrin 6B + 2 S-Adenosyl-L-methionine ⇌ Cobalt-precorrin 8 + CO2 + 2 S-Adenosyl-homocysteine + H+  (cytosol)
   Genes: cama:F384_10365 or cama:F384_10360

27. S-adenosyl-L-methionine:tRNA 5-methylaminomethyl-2-thiouridinemethyltransferase (rxn14216_c), EC 2.1.1.61
   tRNA containing 5-aminomethyl-2-thiouridine + S-Adenosyl-L-methionine ⇌ tRNA containing 5-methylaminomethyl-2-thiouridylate + S-Adenosyl-homocysteine + H+  (cytosol)
   Genes: cama:F384_12440

28. menaquinol:O2 oxidoreductase (H+-transporting) (rxn16334_c), EC 1.10.3.12
   O2 + 2 Menaquinol ⇌ 2 H2O + 2 mql7  (cytosol)
   Genes: aac:Aaci_0661 or anm:GFC28_2744 or kyr:CVV65_10440 or anx:ACH33_00660 or pvo:PVOR_12300

29. 2-dehydro-L-idonate:NADP+ 5-oxidoreductase (rxn15833_c), EC 1.1.1.274
   2-Dehydro-D-galactonate + NADP ⇌ 2,5-diketo-D-gluconate + NADPH + H+  (cytosol)
   Genes: hadh:FRZ61_42130 or halr:EFA46_003105 or cama:F384_04655 or cfar:CI104_03935

30. Methanol Hydrogen Peroxide Oxidoreductase (rxn31397_c), EC 1.11.1.21, 1.11.1.6, 1.11.1.7
   Methanol + H2O2 → Formaldehyde + 2 H2O  (cytosol)
   Genes: kpu:KP1_2270 or cama:F384_21680

31. NADH:(quinone-acceptor) oxidoreductase (rxn06429_c), EC 1.6.5.2
   Vitamin K + NADH + H+ ⇌ Reduced Vitamin K + NAD  (cytosol)
   Genes: esj:SJ05684_b55300 or cama:F384_24180 or cvi:CV_0290 or mfi:DSM1535_0962 or dat:HRM2_16600 or cama:F384_05060 or dgi:Desgi_2643

32. (FeFe)-hydrogenase (rxn35454_c), EC 1.12.7.2, 1.12.99.-
   2 Reducedferredoxin + 2 H+ ⇌ 2 Oxidizedferredoxin + H2  (cytosol)
   Genes: abi:Aboo_0673 or tye:THEYE_A0988 or emi:Emin_1130 or thg:TCELL_1277

33. Hydrogen-sulfide:ferredoxin oxidoreductase (rxn35488_c), EC 1.8.7.1
   7 H+ + Selenite + 6 Reducedferredoxin ⇌ 3 H2O + Selenide + 6 Oxidizedferredoxin  (cytosol)
   Genes: wsu:WS1004 or pmx:PERMA_0517

34. RXN-11281 (rxn28181_c)
   neryl cation ⇌ alpha-terpinyl cation + H2  (cytosol)

35. RXN-11289 (rxn28184_c)
   Isopentenyldiphosphate + DMAPP + H2 ⇌ PPi + 4 H+ + neryl diphosphate  (cytosol)

36. RXN-11280 (rxn28180_c)
   neryl diphosphate + 3 H+ ⇌ neryl cation + PPi  (cytosol)

37. RXN-11287 (rxn28183_c)
   alpha-terpinyl cation ⇌ H+ + (-)-beta-Phellandrene  (cytosol)

38. Udp-Glucose:1,2-Diacyl-3-O-(Alpha-D-Glucopyranosyl)-Sn-Glycerol (1->2) Glucosyltransferase (rxn06869_c), EC 2.4.1.208
   1,2-Diacyl-3-O-(alpha-D-glucopyranosyl)-sn-glycerol + UDP-glucose ⇌ Glcalpha1->2Glcalpha1->3acyl2Gro + UDP  (cytosol)
   Genes: str:Sterm_3633

39. R05659 (rxn15544_c)
   2-Inosose → D-2,3-Diketo 4-deoxy-epi-inositol + H2O  (cytosol)
   Genes: plab:C6361_04625

40. UDP-N-acetyl-D-glucosamine:protein-O-beta-N-acetyl-D-glucosaminyl transferase (rxn16520_c), EC 2.4.1.255
   [Protein]-L-serine + UDP-N-acetylglucosamine ⇌ [Protein]-3-O-(N-acetyl-D-glucosaminyl)-L-serine + UDP  (cytosol)
   Genes: app:CAP2UW1_1847 or bgm:CAL15_08045 or puf:UFO1_2904 or palc:A0T30_11260

41. Aconitate Hydratase, Glyoxysome (rxn35518_c), EC 4.2.1.3
   Citrate ⇌ Isocitrate  (cytosol)
   Genes: cfar:CI104_05035 or hyf:DTO96_101282 or cama:F384_08015 or pput:L483_07805

42. Alpha-Amylase, Amy3, Putative / 1,4-Alpha-D-Glucan Glucanohydrolase, Putative (rxn31228_c), EC 3.2.1.1
   Starch ⇌ Dextrin  (cytosol)
   Genes: cama:F384_09425 or cama:F384_19370

43. Acylphosphatase (rxn34191_c), EC 3.6.1.7
   H2O + 1,3-Bisphospho-D-glycerate → Phosphate + H+ + 3-Phosphoglycerate  (cytosol)
   Genes: pecq:AD017_30410 or cama:F384_04630

44. rxn03431 (rxn03431_c), EC 1.1.2.8
   NA 1986 + Pyrroloquinoline-quinone → PQQH2 + 2-Propyn-1-al  (cytosol)
   Genes: sus:Acid_3122

45. Udp-N-Acetyl-D-Galactosamine:D-Glucuronyl-N-Acetyl-1,3-Beta-D-Galactosaminylproteoglycan Beta-1,4-N-Acetylgalactosaminyltransferase (rxn06741_c), EC 2.4.1.175
   D-Glucuronyl-N-acetyl-1,3-beta-D-galactosaminylproteoglycan + UDP-N-acetyl-D-galactosamine ⇌ N-Acetyl-beta-D-galactosaminyl-1,4-beta-D-glucuronyl-N-acetyl-1,3- beta-D-galactosaminylproteoglycan + UDP  (cytosol)
   Genes: this:HZT40_01845 or fbl:Fbal_0446

46. deoxycholoyl-CoA hydrolase (rxn05048_c), EC 3.1.2.26
   Deoxycholoyl-CoA + H2O → Deoxycholate + CoA + H+  (cytosol)
   Genes: ag:ACF20987

47. Glucose 6-Phosphate Dehydrogenase (G6P-A) (rxn35355_c), EC 1.1.1.49
   NADP + 6-O-phosphonato-alpha-D-glucopyranose ⇌ NADPH + H+ + 6-phospho-D-glucono-1-5-lactone  (cytosol)
   Genes: cama:F384_08945

48. Fructokinase (rxn33497_c), EC 2.7.1.1, 2.7.1.4
   ATP + D-Fructose ⇌ ADP + H+ + D-fructose-6-phosphate  (cytosol)
   Genes: yro:CH64_3179 or cfar:CI104_06115 or cfar:CI104_22245

49. 4-(phosphonooxy)threonine:NAD oxidoreductase (rxn11663_c), EC 1.1.1.262
   NAD + 4-(Phosphonooxy)-threonine → NADH + CO2 + 3-Amino-2-oxopropyl phosphate  (cytosol)
   Genes: rhj:HZY79_12550 or boh:AKI39_16525 or cama:F384_00280

50. Dihydrolipoyllysine-Residue (2-Methylpropanoyl)Transferase, Isovaleryl-Coa Forming (rxn35539_c), EC 2.3.1.168
   S-(3-Methylbutanoyl)-dihydrolipoamide + CoA ⇌ Dihydrolipoamide + Isovaleryl-CoA  (cytosol)
   Genes: ppw:PputW619_3744

51. Dihydrolipoyllysine-Residue (2-Methylpropanoyl)Transferase, 2-Methylbutanoyl-Coa Forming (rxn35537_c), EC 2.3.1.168
   S-(2-Methylbutanoyl)-dihydrolipoamide + CoA ⇌ 2-Methylbutyryl-CoA + Dihydrolipoamide  (cytosol)
   Genes: ppw:PputW619_3744

52. Dihydrolipoamide Dehydrogenase (rxn38078_c), EC 1.8.1.4
   NAD + Dihydrolipoamide ⇌ Lipoamide + NADH + H+  (cytosol)
   Genes: cama:F384_00585

53. 3-Methyl-2-Oxobutanoate:Lipoamide Oxidoreductase(Decarboxylating And Acceptor-2-Methylpropanoylating) (rxn30541_c), EC 1.2.4.4
   H+ + 3-Methyl-2-oxobutanoate + Lipoamide → CO2 + S-(2-Methylpropionyl)-dihydrolipoamide  (cytosol)
   Genes: sta:STHERM_c19760

54. 2-oxoisovalerate dehydrogenase, putative / 3-methyl-2-oxobutanoate dehydrogenase, putative / branched-chain alpha-keto acid dehydrogenase E1 alpha subunit, putative (rxn31250_c), EC 1.2.4.4
   2-Oxo-3-methylvalerate + H+ + Lipoamide ⇌ CO2 + S-(2-Methylbutanoyl)-dihydrolipoamide  (cytosol)
   Genes: sta:STHERM_c19760

55. PYRUVATEDECARB-RXN (rxn38276_c), EC 1.2.4.1
   Pyruvate + H+ + Lipoamide → CO2 + S-Acetyldihydrolipoamide  (cytosol)
   Genes: cama:F384_00575

56. tRNA containing 5-carboxymethylaminomethyl-2-thiouridine:oxygenoxidoreductase (rxn13976_c), EC 1.5.3.-
   tRNA containing cnm5s2U + H2O + O2 ⇌ tRNA containing 5-aminomethyl-2-thiouridine + H2O2 + Glyoxalate  (cytosol)
   Genes: cama:F384_12440

57. tRNA-guanine:queuine tRNA-ribosyltransferase (rxn06485_c), EC 2.4.2.29
   Base Q + tRNA guanine ⇌ tRNA queuine + Guanine  (cytosol)
   Genes: cama:F384_01750 or psf:PSE_3210

58. CTP:tRNA cytidylyltransferase (rxn16221_c), EC 2.7.7.72
   tRNA with a 3' cytidine + CTP ⇌ tRNA with a 3' CC + PPi + H+  (cytosol)
   Genes: spn:SP_1554 or bba:Bd1820 or cama:F384_24995

59. ATP:tRNA adenylyltransferase (rxn16223_c), EC 2.7.7.72
   tRNA with a 3' CC + ATP ⇌ tRNA with a 3' CCA end + PPi + H+  (cytosol)
   Genes: spn:SP_1554 or bba:Bd1820 or cama:F384_24995

60. 1.3.1.10-RXN (rxn37889_c), EC 1.3.1.104, 1.3.1.39
   Acyl-[acyl-carrier protein] + NADP ⇌ trans-2,3-Dehydroacyl-[acyl-carrier protein] + NADPH + H+  (cytosol)
   Genes: caf:AL524_14290

61. Monocarboxylic acid amide amidohydrolase (rxn06522_c), EC 3.5.1.4
   Monocarboxylic acid amide + H2O ⇌ NH3 + Carboxylic acid  (cytosol)
   Genes: lagg:B0E33_10030 or vei:Veis_0353 or cama:F384_01140

62. Melibiose Galactohydrolase (Glc-A) (rxn34775_c)
   H2O + Melibiose ⇌ Galactose + ALPHA-D-GLUCOSE  (cytosol)
   Genes: spn:SP_1898 or cfar:CI104_22985 or spd:SPD_1678

63. dTDPglucose 4-epimerase (rxn32605_c), EC 5.1.3.2
   dTDPglucose ⇌ dTDP-galactose  (cytosol)
   Genes: sami:SAMIE_1017830 or tbs:A3L01_10295 or ppu:PP_3129 or cama:F384_03435 or palg:HFP57_15710

64. Histidinol dehydrogenase (rxn28381_c), EC 1.1.1.23
   H2O + 2 NAD + L-Histidinol ⇌ 2 NADH + 3 H+ + L-Histidine  (cytosol)
   Genes: cama:F384_10885

65. glutathione-disulfide reductase (rxn34789_c), EC 1.8.1.7
   NADH + H+ + Oxidized glutathione ⇌ NAD + 2 GSH  (cytosol)
   Genes: cfar:CI104_01155

66. Geranylgeranyl Reductase (rxn31424_c)
   Geranylgeranyl diphosphate + NADPH + 5 H+ ⇌ NADP + Phytyl diphosphate  (cytosol)
   Genes: dhd:Dhaf_4237

67. D-glucitol:NADP+ oxidoreductase (rxn05085_c), EC 1.1.1.289
   NADP + Sorbitol ⇌ NADPH + H+ + L-Sorbose  (cytosol)
   Genes: ntr:B0W44_16760

68. [enzyme]-S-sulfanylcysteine:tRNA-uridine sulfurtransferase(ATP-hydrolysing) (rxn14132_c), EC 2.8.1.4
   tRNA uridine + C15812 + ATP ⇌ tRNA containing s2U + C15811 + PPi + AMP  (cytosol)
   Genes: cama:F384_05615 or rxy:Rxyl_1354

69. 4-amino-4-deoxy-alpha-L-arabinopyranosyl ditrans,octacis-undecaprenyl phosphate:KDO2-lipid A 4-amino-4-deoxy-alpha-L-arabinopyranosyltransferase (rxn16623_c), EC 2.4.2.43
   kdo2-lipid a + Undecaprenyl phosphate alpha-L-Ara4N ⇌ alpha-Kdo-(2->4)-alpha-Kdo-(2->6)-[4-P-L-Ara4N]-lipid A + (2Z,6Z,10Z,14Z,18Z,22Z,26Z,30Z,34E,38E)-3,7,11,15,19,23,27,31,35,39,43-undecamethyltetratetraconta-2,6,10,14,18,22,26,30,34,38,42-undecaen-1-yl phosphate  (cytosol)
   Genes: cama:F384_12085

70. UDP-glucose:ditrans,octacis-undecaprenyl-phosphate glucose phosphotransferase (rxn16485_c), EC 2.7.8.31
   (2Z,6Z,10Z,14Z,18Z,22Z,26Z,30Z,34E,38E)-3,7,11,15,19,23,27,31,35,39,43-undecamethyltetratetraconta-2,6,10,14,18,22,26,30,34,38,42-undecaen-1-yl phosphate + UDP-glucose ⇌ alpha-D-Glucopyranosyl-diphospho-ditrans,octacis-undecaprenol + UMP  (cytosol)
   Genes: hni:W911_04430 or psu:Psesu_2996

71. Undecaprenyl Phosphate-Alpha-L-Ara4N Transferase (rxn22826_c), EC 2.4.2.43
   Lipid IV(A) + Undecaprenyl phosphate alpha-L-Ara4N ⇌ Lipid IIA + (2Z,6Z,10Z,14Z,18Z,22Z,26Z,30Z,34E,38E)-3,7,11,15,19,23,27,31,35,39,43-undecamethyltetratetraconta-2,6,10,14,18,22,26,30,34,38,42-undecaen-1-yl phosphate  (cytosol)
   Genes: cama:F384_12085

72. Undecaprenyl Phosphate-Alpha-L-Ara4N Transferase (rxn22827_c), EC 2.4.2.43
   kdo2-lipid iva + Undecaprenyl phosphate alpha-L-Ara4N ⇌ 4'-alpha-L-Ara4N-alpha-KDO-(2->4)-alpha-KDO-(2->6)-lipid IVA + (2Z,6Z,10Z,14Z,18Z,22Z,26Z,30Z,34E,38E)-3,7,11,15,19,23,27,31,35,39,43-undecamethyltetratetraconta-2,6,10,14,18,22,26,30,34,38,42-undecaen-1-yl phosphate  (cytosol)
   Genes: cama:F384_12085

73. ATP:N-acetyl-D-glucosamine 1-phosphotransferase (rxn15882_c), EC 2.7.1.162
   ATP + N-Acetyl-beta-D-glucosamine ⇌ 2-acetamido-2-deoxy-1-O-phosphonato-alpha-D-glucopyranose + ADP + H+  (cytosol)
   Genes: mbas:ALGA_0544 or eak:EKH55_3306

74. Purine-Nucleoside:Phosphate Ribosyltransferase (rxn01684_c), EC 2.4.2.1
   Purine + Ribose 1-phosphate → Nebularine + Phosphate  (cytosol)
   Genes: apv:Apar_0977 or cama:F384_16085 or ols:Olsu_1422

75. rxn03282 (rxn03282_c), EC 1.1.1.1
   5beta-Cholestane-3alpha,7alpha,26-triol + NAD ⇌ 3alpha,7alpha-Dihydroxy-5beta-cholestan-26-al + NADH + H+  (cytosol)
   Genes: trb:HB776_05105 or cama:F384_21185 or toc:Toce_0214

76. (5-L-Glutamyl)-Peptide:Se-Methylselenocysteine 5-Glutamyltransferase (rxn06817_c), EC 2.3.2.2
   Se-Methylselenocysteine + (5-L-Glutamyl)-peptide ⇌ 5-L-Glutamyl-Se-methylselenocysteine + Peptide  (cytosol)
   Genes: cfar:CI104_01500

77. gamma-glutamyltranspeptidase family protein (rxn31675_c), EC 2.3.2.2
   Leukotriene C4 + H2O ⇌ LTD4 + 2-Aminoglutaric acid  (cytosol)
   Genes: cfar:CI104_01500

78. Gamma Glutamyl Beta Aminopropiononitrile Amidohydrolase (rxn31443_c)
   2-Aminoglutaric acid + H+ + L-3-Cyanoalanine → gamma-Glutamyl-3-aminopropiononitrile + H2O + CO2  (cytosol)
   Genes: cfar:CI104_01500

79. Nicotinate Nucleotide Pyrophosphate Phosphoribosyltransferase Carboxylating (rxn31437_c)
   H+ + 5 PRPP + 3 Quinolinate → 6 PPi + 13 CO + 3 Nicotinate ribonucleotide  (cytosol)
   Genes: cfar:CI104_04985

80. Acetaldehyde oxime hydro-lyase (rxn02030_c), EC 4.99.1.5
   Aldoxime ⇌ R-CN + H2O  (cytosol)
   Genes: noh:G5V57_16060

81. Protein N6 Octanoyl Lysine Sulfur Sulfurtransferase (rxn31528_c)
   2 S + S-Adenosyl-L-methionine + Protein N6-(octanoyl)lysine ⇌ L-Methionine + H+ + 5'-Deoxyadenosine + Protein N6-(lipoyl)lysine  (cytosol)
   Genes: cfar:CI104_07495

82. Atp:L-Selenomethione S-Adenosyltransferase (rxn03264_c), EC 2.5.1.6
   H2O + ATP + Selenomethionine ⇌ Se-Adenosylselenomethionine + Phosphate + PPi + H+  (cytosol)
   Genes: cama:F384_25910

83. butyryl-[acyl-carrier protein]:S-adenosyl-L-methioninebutyryltranserase (lactone-forming, methylthioadenosine-releasing) (rxn14232_c), EC 2.3.1.184
   S-Adenosyl-L-methionine + Butyryl-ACP ⇌ N-Butyryl-L-homoserine lactone + H+ + 5-Methylthioadenosine + ACP  (cytosol)
   Genes: cari:FNU76_06155

84. glycerol-3-phosphate acyltransferase (C14:0) (rxn08547_c), EC 2.3.1.15
   Glycerol-3-phosphate + Myristoyl-ACP ⇌ 1-tetradecanoyl-sn-glycerol 3-phosphate + ACP  (cytosol)

85. 1-tetradecanoyl-sn-glycerol 3-phosphate O-acyltransferase (n-C14:0) (rxn08084_c), EC 2.3.1.51
   1-tetradecanoyl-sn-glycerol 3-phosphate + H+ + Myristoyl-ACP ⇌ 1,2-ditetradecanoyl-sn-glycerol 3-phosphate + ACP  (cytosol)

86. CDP-diacylglycerol synthetase (n-C14:0) (rxn08307_c), EC 2.7.7.41
   1,2-ditetradecanoyl-sn-glycerol 3-phosphate + CTP ⇌ CDP-1,2-ditetradecanoylglycerol + PPi + H+  (cytosol)

87. Phosphatidylglycerol synthase (n-C14:0) (rxn09109_c), EC 2.7.8.5
   Glycerol-3-phosphate + CDP-1,2-ditetradecanoylglycerol ⇌ Phosphatidylglycerophosphate ditetradecanoyl + CMP  (cytosol)

88. Lipid composition (lipid_rxn)
   0.005 Phosphatidylglycerophosphate ditetradecanoyl + 0.005 Phosphatidylglycerophosphate dihexadecanoyl + 0.005 Phosphatidylglycerol dioctadecanoyl + 0.005 Diglucosyl-1,2 dipalmitoylglycerol + 0.005 Diglucosyl-1,2 dimyristoylglycerol + 0.005 Monoglucosyl-1,2 dipalmitoylglycerol + 0.005 Monoglucosyl-1,2 dimyristoylglycerol → Lipid  (cytosol)

89. diacylglycerol kinase (n-C14:0) (rxn08295_c), EC 2.7.1.107
   ATP + 1,2-Diacyl-sn-glycerol ditetradecanoyl ⇌ ADP + 1,2-ditetradecanoyl-sn-glycerol 3-phosphate  (cytosol)

90. Plastoquinol:oxidized-plastocyanin oxidoreductase (rxn12059_c), EC 1.10.9.1
   Plastoquinol-9 + 2 Oxidized plastocyanin ⇌ Plastoquinone A + 2 Reduced plastocyanin + 2 H+  (cytosol)
   Genes: cthe:Chro_5688

91. Plastoquinol:oxidized-plastocyanin oxidoreductase (rxn11995_c), EC 1.10.9.1
   Plastoquinol-1 + 2 Oxidized plastocyanin ⇌ Plastoquinone-1 + 2 H+ + 2 Reduced plastocyanin  (cytosol)
   Genes: cthe:Chro_5688

92. R05617_c (rxn31476_c)
   37 1-4-Dihydroxy-2-naphthoate + 14 Farnesylfarnesylgeraniol ⇌ 27 CO2 + 14 PPi + 135 H+ + 47 2dmmq7  (cytosol)
   Genes: cfar:CI104_24115

93. GDP-mannose:D-Glc-beta-(1->4)-Glc-alpha-1-diphospho-ditrans,octacis-undecaprenol 3-alpha-mannosyltransferase (rxn16581_c), EC 2.4.1.252
   D-Glc-beta-(1->4)-Glc-alpha-1-diphospho-ditrans,octacis-undecaprenol + GDP-mannose ⇌ GDP + D-Man-alpha-(1->3)-D-Glc-beta-(1->4)-D-Glc-alpha-1-diphospho-ditrans,octacis-undecaprenol  (cytosol)
   Genes: fes:HER31_17020

94. (R,R)-Tartrate Carboxy-Lyase (D-Glycerate-Forming) (rxn01285_c), EC 4.1.1.73
   H+ + Tartrate → CO2 + Glycerate  (cytosol)
   Genes: cfar:CI104_15055

95. diacylglycerol kinase (n-C16:0) (rxn34879_c), EC 2.7.1.107
   1,2-Diacyl-sn-glycerol dihexadecanoyl + ATP ⇌ ADP + 1,2-dihexadecanoyl-sn-glycerol 3-phosphate  (cytosol)

96. CDP-diacylglycerol synthetase (n-C16:0) (rxn08309_c), EC 2.7.7.41
   1,2-dihexadecanoyl-sn-glycerol 3-phosphate + CTP ⇌ CDP-1,2-dihexadecanoylglycerol + PPi + H+  (cytosol)

97. Phosphatidylglycerol synthase (n-C16:0) (rxn09111_c), EC 2.7.8.5
   Glycerol-3-phosphate + CDP-1,2-dihexadecanoylglycerol ⇌ Phosphatidylglycerophosphate dihexadecanoyl + CMP  (cytosol)

98. Phospholipase A1 (phosphatidate, n-C16:0) (periplasm) (rxn09126_c), EC 3.1.1.32
   H2O + 1,2-dihexadecanoyl-sn-glycerol 3-phosphate ⇌ 2-hexadecanoyl-sn-glycerol 3-phosphate + H+ + Palmitate  (cytosol)

99. Lysophospholipase L2 (2-acylglycerophosphotidate, n-C16:0) (rxn08820_c), EC 3.1.1.5
   H2O + 2-hexadecanoyl-sn-glycerol 3-phosphate ⇌ 2 H+ + Glycerol-3-phosphate + Palmitate  (cytosol)

100. Lysophospholipase L1 (2-acylglycerophosphotidate, n-C18:0) (periplasm) (rxn08801_c), EC 3.1.1.5
   1-octadecanoyl-sn-glycerol 3-phosphate + H2O ⇌ ocdca + H+ + Glycerol-3-phosphate  (cytosol)

101. Phospholipase A2 (phosphatidate, n-C18:0) (periplasm) (rxn09149_c), EC 3.1.1.4
   H2O + 1,2-dioctadecanoyl-sn-glycerol 3-phosphate ⇌ 2 H+ + ocdca + 1-octadecanoyl-sn-glycerol 3-phosphate  (cytosol)

102. Teichoic acid biosynthesis (teichoicacid_rxn)
   N-Acetyl-beta-D-mannosaminyl-1,4-N-acetyl-D- glucosaminyldiphosphoundecaprenol + CDPglycerol → Teichoic acid + CMP  (cytosol)

103. Gram positive cell wall biosynthesis (GmPos_cellwall)
   1.5 generic peptidoglycan (mass) + 0.05 Teichoic acid → Cell Wall polymer  (cytosol)

104. Sodium Pump (rxn18910_c), EC 3.6.3.9, 7.2.2.l
   2 K+ [extracellular] + 3 Na+ [extracellular] + H2O [extracellular] + ATP [cytosol] ⇌ 2 K+ [cytosol] + 3 Na+ [cytosol] + ADP [cytosol] + Phosphate [cytosol] + H+ [cytosol]

105. DNA replication (dna_rxn)
   dATP + 0.5 dCTP + TTP + 0.5 dGTP + 4 ATP + H2O → DNA replication + 4 ADP + 4 Phosphate + PPi  (cytosol)

106. alcohol dehydrogenase [NAD(P)+] (rxn35957_c), EC 1.1.1.71
   NADP + H+ + Fenchyl alcohol ⇌ (R)-(+)-Citronellal + NADPH  (cytosol)

107. Aldehyde Dehydrogenase [Nad(P)+] (rxn36480_c), EC 1.2.1.5
   H2O + NAD + (R)-(+)-Citronellal ⇌ Decanoate + NADH  (cytosol)

108. Malonate Carboxy-Lyase (Biotin-Independent/Biotin-Dependent) (rxn12206_c), EC 4.1.1.88, 4.1.1.89
   H+ + Malonate → CO2 + Acetate  (cytosol)

109. palmitoyl-UDP-glucosyltransferase (monoglucosyl) (rxn10280_c)
   UDP-glucose + 1,2-Diacyl-sn-glycerol dihexadecanoyl ⇌ UDP + Monoglucosyl-1,2 dipalmitoylglycerol  (cytosol)

110. palmitoyl-UDP-glucosyltransferase (diglucosyl) (rxn10271_c)
   Monoglucosyl-1,2 dipalmitoylglycerol + UDP-glucose ⇌ Diglucosyl-1,2 dipalmitoylglycerol + UDP  (cytosol)

111. RNA transcription (rna_rxn)
   0.5 CTP + 0.5 UTP + 2 ATP + 0.5 GTP + H2O → RNA transcription + 2 ADP + 2 Phosphate + PPi  (cytosol)

112. myristoyl-UDP-glucosyltransferase (monoglucosyl) (rxn10281_c)
   1,2-Diacyl-sn-glycerol ditetradecanoyl + UDP-glucose ⇌ Monoglucosyl-1,2 dimyristoylglycerol + UDP  (cytosol)

113. myristoyl-UDP-glucosyltransferase (diglucosyl) (rxn10272_c)
   UDP-glucose + Monoglucosyl-1,2 dimyristoylglycerol ⇌ Diglucosyl-1,2 dimyristoylglycerol + UDP  (cytosol)

114. Peptidoglycan synthesis (peptidoglycan_rxn)
   Undecaprenyl-diphospho-N-acetylmuramoyl-(N-acetylglucosamine)-L-alanyl-gamma-D-glutamyl-L-lysyl-D-alanyl-D-alanine + Undecaprenyl-diphospho-N-acetylmuramoyl--N-acetylglucosamine-L-ala-D-glu-meso-2-6-diaminopimeloyl-D-ala-D-ala + 4 ATP + H2O → generic peptidoglycan (mass) + Bactoprenyl diphosphate + 0.5 D-Alanine + 4 ADP + 4 Phosphate  (cytosol)

115. Aromatic Aldehyde:Nadp+ Oxidoreductase (Atp-Forming) (rxn39301_c), EC 1.2.1.30
   NADP + PPi + AMP + Benzaldehyde ⇌ ATP + NADPH + Benzoate  (cytosol)

116. Palmitoyl-CoA desaturase (n-C16:0CoA -> n-C16:1CoA) (rxn09459_c)
   NADPH + O2 + 2 H+ + Palmitoyl-CoA ⇌ 2 H2O + NADP + Hexadecenoyl-CoA  (cytosol)

117. Fatty acid oxidation (double bond on even num. carbon), peroxisomal (rxn09470_c)
   Hexadecenoyl-CoA + 7 H2O + 7 NAD + NADPH + 7 O2 + 7 CoA ⇌ 7 NADH + NADP + 8 Acetyl-CoA + 7 H2O2 + 7 H+  (cytosol)

118. acetyl-CoA:phosphinothricin N-acetyltransferase (rxn15875_c), EC 2.3.1.183
   L-2-Amino-4-(hydroxymethylphosphinyl)butanoate + Acetyl-CoA ⇌ N-Acetylphinothricin + CoA + H+  (cytosol)
   Genes: strc:AA958_19955 or ag:CAA35093 or svc:STVA_27230

119. Acetyl-Coa Carboxylase (Biotin-Dependent) (rxn34705_c), EC 6.4.1.2
   Carboxybiotin-carboxyl-carrier protein + Acetyl-CoA ⇌ Holo-[carboxylase] + Malonyl-CoA  (cytosol)
   Genes: cama:F384_12385 or cama:F384_00960

120. B-Ketoacyl Synthetase (Palmitate, N-C16:0) (rxn05291_c)
   14 NADPH + Acetyl-CoA + 20 H+ + 7 Malonyl-CoA → 6 H2O + 14 NADP + 8 CoA + 7 CO2 + Palmitate  (cytosol)

121. B-Ketoacyl Synthetase (Octadecanoate) (rxn10029_c)
   16 NADPH + Acetyl-CoA + 23 H+ + 8 Malonyl-CoA → 7 H2O + 16 NADP + 9 CoA + 8 CO2 + ocdca  (cytosol)

122. b-ketoacyl synthetase (n-C18:1) (rxn10030_c)
   15 NADPH + Acetyl-CoA + 22 H+ + 8 Malonyl-CoA ⇌ 7 H2O + 15 NADP + 9 CoA + 8 CO2 + octadecenoate  (cytosol)

123. Fatty acid oxidation (octadecenoate) (rxn10643_c)
   octadecenoate + 8 H2O + ATP + 8 NAD + 9 CoA + 7 FAD ⇌ 8 NADH + PPi + AMP + 9 Acetyl-CoA + 9 H+ + 7 FADH2  (cytosol)

124. Cofactor Pool (cofactor_rxn)
   0.005 Ca2+ + 0.005 BIOT + 0.005 PAN + 0.005 Pyridoxol + 0.005 Folate + 0.005 Nicotinamide + 0.005 ABEE + 0.005 Riboflavin + 0.005 Thiamin + 0.005 Co2+ + 0.005 Mn2+ + 0.005 Mg + 0.005 Na+ + 0.005 Fe2+ + 0.005 K+ + 0.005 Cl- + 0.005 Acetyl-CoA + 0.0005 CoA + 0.0005 FAD + 0.005 NAD + 0.005 NADH + 0.005 NADP + 0.005 NADPH + 0.005 ATP + 0.005 ADP + 0.5 Phosphate + 0.005 PPi + 0.005 GTP + 0.005 GDP → Cofactor Pool  (cytosol)

125. Fatty acid oxidation (n-C16:0) (rxn10104_c)
   7 NADH + PPi + AMP + 8 Acetyl-CoA + 8 H+ + 7 FADH2 → 7 H2O + ATP + 7 NAD + 8 CoA + 7 FAD + Palmitate  (cytosol)

126. Fatty acid oxidation (octadecanoate) (rxn10106_c)
   8 NADH + PPi + AMP + 9 Acetyl-CoA + 9 H+ + 8 FADH2 → 8 H2O + ATP + 8 NAD + 9 CoA + 8 FAD + ocdca  (cytosol)

127. biotin carboxylase (rxn34708_c), EC 6.3.4.14
   ATP + H2CO3 + Holo-[carboxylase] ⇌ ADP + Phosphate + H+ + Carboxybiotin-carboxyl-carrier protein  (cytosol)
   Genes: cfar:CI104_02420

128. Nitrite:(acceptor) oxidoreductase (rxn14173_c), EC 1.7.99.4
   Nitrite + 2 Cytochrome c3+ + H2O ⇌ 2 Cytochrome c2+ + Nitrate + 3 H+  (cytosol)
   Genes: caf:AL524_13985 or cfar:CI104_14355 or cama:F384_07240 or cfar:CI104_14360 or sec:SCH_1578 or cfar:CI104_17170 or cfar:CI104_13225 or cir:C2U53_22285

129. Cytochrome C Oxidase (rxn33884_c), EC 1.7.2.1, 1.9.3.1
   O2 + 4 H+ + 4 Cytochrome c2+ ⇌ 2 H2O + 4 Cytochrome c3+  (cytosol)
   Genes: hhy:Halhy_4875

130. Reduced-Riboflavin:Nad+ Oxidoreductase (rxn08521_c), EC 1.5.1.30, 1.5.1.41
   NADH + 2 H+ + Riboflavin ⇌ Reduced riboflavin + NAD  (cytosol)
   Genes: cfar:CI104_24660

131. reduced-riboflavin:NADP+ oxidoreductase (rxn03976_c), EC 1.5.1.30, 1.5.1.41
   Reduced riboflavin + NADP ⇌ NADPH + 2 H+ + Riboflavin  (cytosol)
   Genes: cfar:CI104_24660

132. cardiolipin hydrolase (periplasm, n-C18:0) (rxn08224_c)
   cardiolipin tetraoctadecanoyl + H2O ⇌ 1,2-dioctadecanoyl-sn-glycerol 3-phosphate + Phosphatidylglycerol dioctadecanoyl  (cytosol)

133. cardiolipin synthase (periplasmic, n-C18:0) (rxn08231_c)
   2 Phosphatidylglycerol dioctadecanoyl ⇌ Glycerol + cardiolipin tetraoctadecanoyl  (cytosol)

Genes: caf:AL524_11775, cama:F384_14770, cama:F384_05980, cfar:CI104_21055, cama:F384_20000, sof:NCTC11214_02786, cama:F384_19855, cama:F384_13750, cfus:CYFUS_004384, rpod:E0E05_07375, mbu:Mbur_2108, pgo:FSB84_16470, cpaf:C6V80_04745, swo:Swol_0600, dsd:GD606_09945, afw:Anae109_2257, ddf:DEFDS_P189, dti:Desti_0450, caby:Cabys_1654, rbs:RHODOSMS8_01342, nim:W01_15340, tjr:TherJR_1765, neo:CYG48_04590, cama:F384_07095, sulf:CAP31_05005, has:Halsa_0198, dti:Desti_0042, tam:Theam_0166, dcb:C3Y92_11820, dba:Dbac_1483, geo:Geob_1093, acp:A2cp1_2585, ati:AL072_08610, gph:GEMMAAP_03145, ppsc:EHS13_20670, afl:Aflv_1936, mfla:GO485_07460, mpy:Mpsy_1340, cko:CKO_01565, amq:AMETH_6931, mlg:CWB41_12510, caf:AL524_13985, cfar:CI104_14355, cama:F384_07240, cfar:CI104_14360, sec:SCH_1578, cfar:CI104_17170, cfar:CI104_13225, cir:C2U53_22285, grc:GI584_08315, cfar:CI104_05920, cama:F384_20070, cama:F384_20485, caf:AL524_02870, cir:C2U53_04490, rub:GBA63_11955, caf:AL524_22065, msa:Mycsm_04004, cfar:CI104_25015, cama:F384_11380, mfol:DXT68_14260, now:GBF35_11770, noa:BKM31_32915, ecv:APECO1_3483, cama:F384_07100, gxy:GLX_14440, van:VAA_03252, setc:CFSAN001921_24510, kna:B0W47_00985, eoc:CE10_4853, ksc:CD178_01268, esc:Entcl_0775, ecan:CWI88_16815, elh:ETEC_4447, alus:STSP2_00020, rop:ROP_09870, cama:F384_14970, sno:Snov_3279, rpe:RPE_1761, bju:BJ6T_83700, cama:F384_02730, cfar:CI104_07445, cfar:CI104_07435, cama:F384_11855, kpn:KPN_02629, cama:F384_24195, caf:AL524_21280, dal:Dalk_2742, kst:KSMBR1_2007, caf:AL524_14180, sscu:CEP64_13650, cama:F384_23980, cama:F384_13505, stc:str2006, srq:SR187_6300, roc:HF520_02550, pru:PRU_1573, tmo:TMO_c0251, jeh:EJN90_06415, sgl:SG0100, asm:MOUSESFB_0218, cth:Cthe_0605, cama:F384_15270, cama:F384_10365, cama:F384_10360, cama:F384_01165, aac:Aaci_0661, anm:GFC28_2744, kyr:CVV65_10440, anx:ACH33_00660, pvo:PVOR_12300, hadh:FRZ61_42130, halr:EFA46_003105, cama:F384_04655, cfar:CI104_03935, kpu:KP1_2270, cama:F384_21680, spn:SP_1525, cama:F384_21640, bar:GBAA_5006, cls:CXIVA_00490, kma:B9H00_01805, cama:F384_15005, cama:F384_15000, nci:NCTC10296_00715, esj:SJ05684_b55300, cama:F384_24180, cvi:CV_0290, mfi:DSM1535_0962, dat:HRM2_16600, cama:F384_05060, dgi:Desgi_2643, abi:Aboo_0673, tye:THEYE_A0988, emi:Emin_1130, thg:TCELL_1277, strc:AA958_19955, ag:CAA35093, svc:STVA_27230, str:Sterm_3633, plab:C6361_04625, app:CAP2UW1_1847, bgm:CAL15_08045, puf:UFO1_2904, palc:A0T30_11260, cfar:CI104_05035, hyf:DTO96_101282, cama:F384_08015, pput:L483_07805, cama:F384_09425, cama:F384_19370, pecq:AD017_30410, cama:F384_04630, cama:F384_12385, cama:F384_00960, sus:Acid_3122, this:HZT40_01845, fbl:Fbal_0446, hni:W911_04430, psu:Psesu_2996, ag:ACF20987, cama:F384_08945, yro:CH64_3179, cfar:CI104_06115, cfar:CI104_22245, rhj:HZY79_12550, boh:AKI39_16525, cama:F384_00280, cbe:Cbei_4799, cfar:CI104_06470, cama:F384_13410, pfla:Pflav_073950, mgy:MGMSRv2__0393, ppw:PputW619_3744, cama:F384_12440, cama:F384_01750, psf:PSE_3210, spn:SP_1554, bba:Bd1820, cama:F384_24995, caf:AL524_14290, cama:F384_00585, lagg:B0E33_10030, vei:Veis_0353, cama:F384_01140, spn:SP_1898, cfar:CI104_22985, spd:SPD_1678, sami:SAMIE_1017830, tbs:A3L01_10295, ppu:PP_3129, cama:F384_03435, palg:HFP57_15710, cama:F384_10885, cfar:CI104_01155, sta:STHERM_c19760, wsu:WS1004, pmx:PERMA_0517, dhd:Dhaf_4237, ntr:B0W44_16760, cama:F384_05615, rxy:Rxyl_1354, cama:F384_12085, mbas:ALGA_0544, eak:EKH55_3306, apv:Apar_0977, cama:F384_16085, ols:Olsu_1422, aace:A0U92_11530, trb:HB776_05105, cama:F384_21185, toc:Toce_0214, cfar:CI104_01500, cfar:CI104_04985, noh:G5V57_16060, cfar:CI104_07495, cama:F384_25910, cama:F384_00575, cari:FNU76_06155, cfar:CI104_02420, cfar:CI104_24660, hhy:Halhy_4875, cfar:CI104_07450, cthe:Chro_5688, cfar:CI104_24115, fes:HER31_17020, cfar:CI104_15055